CTP biosynthesis via de novo pathway in Helicobacter valdiviensis

Class: Pyrimidine metabolism. Proteins placed by automatic annotation (unreviewed entries).

Sub-pathway: UDP from UMP (UMPK route)
Step 1 of 1: UMP kinase (EC 2.7.4.22). Genes: pyrH (B6S12_02365, A0A2W6MWC1)
  UMP + ATP = UDP + ADP [RHEA:24400]

Sub-pathway: CTP from UDP
Step 2 of 2: CTP synthase (glutamine hydrolyzing) (EC 6.3.4.2). Genes: pyrG (B6S12_08690, A0A2W6PLH6)
  UTP + L-glutamine + ATP + H2O = CTP + L-glutamate + ADP + phosphate + 2 H(+) [RHEA:26426]
  UTP + NH4(+) + ATP = CTP + ADP + phosphate + 2 H(+) [RHEA:16597]
  L-glutamine + H2O = L-glutamate + NH4(+) [RHEA:15889]
